DUMP biosynthesis in Rhodococcus maanshanensis

Class: Pyrimidine metabolism. Proteins placed by automatic annotation (unreviewed entries).

Sub-pathway: dUMP from dCTP
Step 1 of 1: dCTP deaminase (dUMP-forming) (EC 3.5.4.30). Genes: dcd (SAMN05444583_1117, A0A1H7RA41)
  dCTP + 2 H2O = dUMP + NH4(+) + diphosphate [RHEA:19205]

Sub-pathway: dUMP from dCTP (dUTP route)
Step 2 of 2: dUTP diphosphatase (EC 3.6.1.23). Genes: dut (SAMN05444583_13222, A0A1H7XGB0)
  dUTP + H2O = dUMP + diphosphate + H(+) [RHEA:10248]
